Ribosome - Kyrpidia spormannii
KEGG pathway kyr03010
Organism: Kyrpidia spormannii (Prokaryotes > Bacteria > Bacilli > Kyrpidia)
Derived from the reference map by orthology, which does not show that the pathway is active here.
Class: Genetic Information Processing > Translation

Genes:
CVV65_00040: 16S ribosomal RNA [K01977]
CVV65_00590: 16S ribosomal RNA [K01977]
CVV65_01970: 16S ribosomal RNA [K01977]
CVV65_09530: 16S ribosomal RNA [K01977]
CVV65_11580: 16S ribosomal RNA [K01977]
CVV65_00045: 23S ribosomal RNA [K01980]
CVV65_00595: 23S ribosomal RNA [K01980]
CVV65_01975: 23S ribosomal RNA [K01980]
CVV65_09525: 23S ribosomal RNA [K01980]
CVV65_11565: 23S ribosomal RNA [K01980]
rrf (CVV65_00050): 5S ribosomal RNA [K01985]
rrf (CVV65_00600): 5S ribosomal RNA [K01985]
rrf (CVV65_01980): 5S ribosomal RNA [K01985]
rrf (CVV65_09520): 5S ribosomal RNA [K01985]
rrf (CVV65_11560): 5S ribosomal RNA [K01985]
CVV65_07650: 30S ribosomal protein S1 [K02945]
rpsB (CVV65_08760): 30S ribosomal protein S2 [K02967]
CVV65_00815: 30S ribosomal protein S3 [K02982]
CVV65_00925: 30S ribosomal protein S4 [K02986]
CVV65_00870: 30S ribosomal protein S5 [K02988]
CVV65_16375: 30S ribosomal protein S6 [K02990]
CVV65_00765: 30S ribosomal protein S7 [K02992]
CVV65_00855: 30S ribosomal protein S8 [K02994]
CVV65_00950: 30S ribosomal protein S9 [K02996]
CVV65_00780: 30S ribosomal protein S10 [K02946]
CVV65_00920: 30S ribosomal protein S11 [K02948]
CVV65_00760: 30S ribosomal protein S12 [K02950]
CVV65_00915: 30S ribosomal protein S13 [K02952]
CVV65_00850: type Z 30S ribosomal protein S14 [K02954]
CVV65_08655: 30S ribosomal protein S15 [K02956]
CVV65_09140: 30S ribosomal protein S16 [K02959]
CVV65_00830: 30S ribosomal protein S17 [K02961]
rpsR (CVV65_16365): 30S ribosomal protein S18 [K02963]
CVV65_00805: 30S ribosomal protein S19 [K02965]
CVV65_10010: 30S ribosomal protein S20 [K02968]
CVV65_05240: 30S ribosomal protein S21 [K02970]
CVV65_00900: hypothetical protein [K02875]
CVV65_00725: 50S ribosomal protein L1 [K02863]
CVV65_00800: 50S ribosomal protein L2 [K02886]
CVV65_00785: 50S ribosomal protein L3 [K02906]
CVV65_00790: 50S ribosomal protein L4 [K02926]
CVV65_00845: 50S ribosomal protein L5 [K02931]
CVV65_00860: 50S ribosomal protein L6 [K02933]
CVV65_00755: 50S ribosomal protein L7ae-like protein [K07590]
CVV65_16350: 50S ribosomal protein L9 [K02939]
CVV65_00730: 50S ribosomal protein L10 [K02864]
rplK (CVV65_00720): 50S ribosomal protein L11 [K02867]
CVV65_00735: 50S ribosomal protein L7/L12 [K02935]
CVV65_00945: 50S ribosomal protein L13 [K02871]
CVV65_00835: 50S ribosomal protein L14 [K02874]
CVV65_00880: 50S ribosomal protein L15 [K02876]
CVV65_00820: 50S ribosomal protein L16 [K02878]
CVV65_00935: 50S ribosomal protein L17 [K02879]
CVV65_00865: 50S ribosomal protein L18 [K02881]
CVV65_09125: 50S ribosomal protein L19 [K02884]
CVV65_11665: 50S ribosomal protein L20 [K02887]
rplU (CVV65_04845): 50S ribosomal protein L21 [K02888]
CVV65_00810: 50S ribosomal protein L22 [K02890]
CVV65_00795: 50S ribosomal protein L23 [K02892]
CVV65_00840: 50S ribosomal protein L24 [K02895]
CVV65_00380: 50S ribosomal protein L25 [K02897]
CVV65_04855: 50S ribosomal protein L27 [K02899]
rpmB (CVV65_09250): 50S ribosomal protein L28 [K02902]
CVV65_00825: 50S ribosomal protein L29 [K02904]
CVV65_00875: 50S ribosomal protein L30 [K02907]
CVV65_16135: 50S ribosomal protein L31 [K02909]
rpmF (CVV65_09205): 50S ribosomal protein L32 [K02911]
rpmG (CVV65_00705): 50S ribosomal protein L33 [K02913]
CVV65_16465: 50S ribosomal protein L34 [K02914]
CVV65_11670: 50S ribosomal protein L35 [K02916]
CVV65_00910: 50S ribosomal protein L36 [K02919]
